A KEGG organism pathway
Organism: Roseimaritima ulvae (Prokaryotes > Bacteria > Planctomycetota > Roseimaritima)
The steps and any description are KEGG's general ones. This genome's genes are matched to them by orthology.

[Reaction sequence 1]
Step 1: D-Fructose 6-phosphate <=> D-Mannose 6-phosphate. D-Mannose 6-phosphate <=> D-Fructose 6-phosphate (R00772, EC 5.3.1.8). Catalysed by mannose-6-phosphate isomerase: gmuF (UC8_56150).
Step 2: D-Mannose 6-phosphate <=> D-Mannose 1-phosphate (R01818, EC 5.4.2.8). Catalysed by phosphomannomutase: glmM (UC8_03420).
Step 3: D-Mannose 1-phosphate <=> GDP-mannose. GTP + D-Mannose 1-phosphate <=> Diphosphate + GDP-mannose (R00885, EC 2.7.7.13). Catalysed by mannose-1-phosphate guanylyltransferase: manC (UC8_30740).
Step 4: GDP-mannose => GDP-4-dehydro-6-deoxy-D-mannose. GDP-mannose <=> GDP-4-dehydro-6-deoxy-D-mannose + H2O (R00888, EC 4.2.1.47). Catalysed by GDPmannose 4,6-dehydratase: gmd_1 (UC8_05900), gmd_2 (UC8_25000).
Step 5: GDP-4-dehydro-6-deoxy-D-mannose => GDP-4-amino-4,6-dideoxy-alpha-D-mannose. GDP-4-amino-4,6-dideoxy-alpha-D-mannose + 2-Oxoglutarate <=> GDP-4-dehydro-6-deoxy-D-mannose + L-Glutamate (R10460, EC 2.6.1.102). Catalysed by perosamine synthetase: arnB (UC8_06060).

[Reaction sequence 2]
Step 1: UDP-glucose => UDP-glucuronate. UDP-glucose + H2O + 2 NAD+ <=> UDP-glucuronate + 2 NADH + 2 H+ (R00286, EC 1.1.1.22). Catalysed by UDPglucose 6-dehydrogenase: tuaD (UC8_21410).
Step 2: UDP-glucuronate <=> UDP-D-galacturonate (R01385, EC 5.1.3.6). Catalysed by UDP-glucuronate 4-epimerase: rffG_1 (UC8_03510).

[Reaction sequence 3 (genes listed for only part of it)]
Step 1: D-Fructose 6-phosphate => D-Glucosamine 6-phosphate. L-Glutamine + D-Fructose 6-phosphate <=> L-Glutamate + D-Glucosamine 6-phosphate (R00768, EC 2.6.1.16). Catalysed by glutamine---fructose-6-phosphate transaminase (isomerizing): glmS (UC8_03530).
Step 2: D-Glucosamine 6-phosphate <=> alpha-D-Glucosamine 1-phosphate. Reaction R02060. No gene is listed for this step.
Step 3: alpha-D-Glucosamine 1-phosphate => N-Acetyl-alpha-D-glucosamine 1-phosphate. Acetyl-CoA + alpha-D-Glucosamine 1-phosphate <=> CoA + N-Acetyl-alpha-D-glucosamine 1-phosphate (R05332, EC 2.3.1.157). Catalysed by bifunctional UDP-N-acetylglucosamine pyrophosphorylase / glucosamine-1-phosphate N-acetyltransferase: glmU_1 (UC8_04230).
Step 4: N-Acetyl-alpha-D-glucosamine 1-phosphate => UDP-N-acetyl-alpha-D-glucosamine. UTP + N-Acetyl-alpha-D-glucosamine 1-phosphate <=> Diphosphate + UDP-N-acetyl-alpha-D-glucosamine (R00416, EC 2.7.7.23). Catalysed by UDP-N-acetylglucosamine/UDP-N-acetylgalactosamine diphosphorylase: UC8_02450; bifunctional UDP-N-acetylglucosamine pyrophosphorylase / glucosamine-1-phosphate N-acetyltransferase: glmU_1.
Step 5: UDP-N-acetyl-alpha-D-glucosamine => UDP-N-acetyl-3-(1-carboxyvinyl)-D-glucosamine. Reaction R00660. No gene is listed for this step.
Step 6: UDP-N-acetyl-3-(1-carboxyvinyl)-D-glucosamine => UDP-N-acetylmuramate. UDP-N-acetylmuramate + NAD+ <=> UDP-N-acetyl-3-(1-carboxyvinyl)-D-glucosamine + NADH + H+ (R03191, EC 1.3.1.98). Catalysed by UDP-N-acetylmuramate dehydrogenase: murB (UC8_04430). Alternatively: UDP-N-acetylmuramate + NADP+ <=> UDP-N-acetyl-3-(1-carboxyvinyl)-D-glucosamine + NADPH + H+ (R03192, EC 1.3.1.98). Catalysed by UDP-N-acetylmuramate dehydrogenase: murB.

[Reaction sequence 4 (genes listed for only part of it)]
Step 1: alpha-D-Glucose => alpha-D-Glucose 6-phosphate. ATP + alpha-D-Glucose <=> ADP + alpha-D-Glucose 6-phosphate (R01786, EC 2.7.1.2). Catalysed by glucokinase: glcK_2 (UC8_49810), UC8_27400, glcK_1 (UC8_20240).
Step 2: alpha-D-Glucose 6-phosphate <=> D-Glucose 1-phosphate. D-Glucose 1-phosphate <=> alpha-D-Glucose 6-phosphate (R00959, EC 5.4.2.2). Catalysed by phosphoglucomutase: pgm (UC8_51550), pgcA (UC8_03430).
Step 3: D-Glucose 1-phosphate <=> UDP-glucose. Reaction R00289. No gene is listed for this step.

[Further reactions]
  N-Acetyl-alpha-D-galactosamine 1-phosphate <=> UDP-N-acetyl-D-galactosamine. UTP + N-Acetyl-alpha-D-galactosamine 1-phosphate <=> Diphosphate + UDP-N-acetyl-D-galactosamine (R10183, EC 2.7.7.83). Catalysed by UDP-N-acetylglucosamine/UDP-N-acetylgalactosamine diphosphorylase: UC8_02450.
  UDP-glucuronate => UDP-D-xylose. UDP-glucuronate <=> UDP-D-xylose + CO2 (R01384, EC 4.1.1.35). Catalysed by UDP-glucuronate decarboxylase: UC8_31190.
  alpha-D-Galactose 1-phosphate <=> UDP-alpha-D-galactose. UDP-glucose + alpha-D-Galactose 1-phosphate <=> D-Glucose 1-phosphate + UDP-alpha-D-galactose (R00955, EC 2.7.7.12). Catalysed by UDPglucose--hexose-1-phosphate uridylyltransferase: galT (UC8_07780).
  UDP-glucose <=> UDP-alpha-D-galactose (R00291, EC 5.1.3.2). Catalysed by UDP-glucose 4-epimerase: rfbB (UC8_06050), tld (UC8_45370), galE (UC8_48170).
  D-Glucosamine 6-phosphate => D-Fructose 6-phosphate. D-Glucosamine 6-phosphate + H2O <=> D-Fructose 6-phosphate + Ammonia (R00765, EC 3.5.99.6). Catalysed by glucosamine-6-phosphate deaminase: nagB_2 (UC8_36440), nagB_3 (UC8_54290), nagB_1 (UC8_33940).
  UDP-N-acetyl-alpha-D-glucosamine <=> UDP-N-acetyl-D-mannosamine (R00420, EC 5.1.3.14). Catalysed by UDP-N-acetylglucosamine 2-epimerase (non-hydrolysing): wecB (UC8_42530).
  N-Acetyl-D-glucosamine <=> N-Acetyl-D-mannosamine (R01207, EC 5.1.3.8). Catalysed by N-acylglucosamine 2-epimerase: bfce (UC8_11640).
  N-Acetyl-D-glucosamine 6-phosphate => D-Glucosamine 6-phosphate. N-Acetyl-D-glucosamine 6-phosphate + H2O <=> D-Glucosamine 6-phosphate + Acetate (R02059, EC 3.5.1.25). Catalysed by N-acetylglucosamine-6-phosphate deacetylase: nagA (UC8_54280).
  alpha-D-Glucose 6-phosphate <=> beta-D-Fructose 6-phosphate (R02740, EC 5.3.1.9). Catalysed by glucose-6-phosphate isomerase: pgiB (UC8_42490), pgi (UC8_15920).
  alpha-D-Glucose 6-phosphate <=> D-Fructose 6-phosphate (R13199, EC 5.3.1.9). Catalysed by glucose-6-phosphate isomerase: pgiB, pgi.
  D-Glucose 1-phosphate <=> ADP-glucose. ATP + D-Glucose 1-phosphate <=> Diphosphate + ADP-glucose (R00948, EC 2.7.7.27). Catalysed by glucose-1-phosphate adenylyltransferase: glgC_2 (UC8_57430), glgC_1 (UC8_09840).
  GDP-L-fucose <=> GDP-4-dehydro-6-deoxy-D-mannose. GDP-L-fucose + NADP+ <=> GDP-4-dehydro-6-deoxy-D-mannose + NADPH + H+ (R05692, EC 1.1.1.271). Catalysed by GDP-L-fucose synthase: fcl (UC8_48540).
  D-Fructose => D-Fructose 6-phosphate. ATP + D-Fructose <=> ADP + D-Fructose 6-phosphate (R00760, EC 2.7.1.4). Catalysed by fructokinase: rbsK_2 (UC8_26240).

[Other genes on the map]
  nanA (UC8_49200): N-acetylneuraminate lyase [K01639; EC 4.1.3.3]
  wbpA (UC8_37710): UDP-N-acetyl-D-glucosamine 6-dehydrogenase [K13015; EC 1.1.1.136]
  wbpB_1 (UC8_06010): UDP-N-acetyl-2-amino-2-deoxy-D-glucuronate oxidase [K13016; EC 1.1.1.335]
  wbpB_2 (UC8_50390): UDP-N-acetyl-2-amino-2-deoxy-D-glucuronate oxidase [K13016; EC 1.1.1.335]
  gfo_3 (UC8_10100): Glucose--fructose oxidoreductase precursor [K13020; EC 1.1.1.335]
  wbpE_2 (UC8_06000): UDP-2-acetamido-2-deoxy-3-oxo-D-glucuronate aminotransferase [K13017; EC 2.6.1.98]
  wbpE_3 (UC8_50190): UDP-2-acetamido-2-deoxy-3-oxo-D-glucuronate aminotransferase [K13017; EC 2.6.1.98]
  wbpD (UC8_50380): UDP-2-acetamido-3-amino-2,3-dideoxy-D-glucuronate N-acetyltransferase [K13018; EC 2.3.1.201]
  fdtC (UC8_09450): dTDP-3-amino-3,6-dideoxy-alpha-D-galactopyranose 3-N-acetyltransferase [K13018; EC 2.3.1.201]
  capD (UC8_50270): UDP-glucose 4-epimerase [K15894; EC 4.2.1.115]
  rfbE (UC8_39750): CDP-paratose 2-epimerase [K12454; EC 5.1.3.10]

Name of this pathway: Amino sugar and nucleotide sugar metabolism - Roseimaritima ulvae
KEGG pathway rul00520
Class: Metabolism > Glycan biosynthesis and metabolism

[Modules complete in this genome]
  UDP-GlcA/GalA biosynthesis, UDP-Glc => UDP-GlcA => UDP-GalA (M00999)
  GDP-D-Rha4N biosynthesis, Fru-6P => GDP-D-Rha4N (M01006)
  GDP-Man biosynthesis, Fru-6P => GDP-Man (M01000)
